Organism: Lolium perenne

Inferred computationally, by protein orthology, from the curated rice pathway; names of forms and residue numbers follow that pathway's proteins.

Steps, following the curated links (steps without a link are placed after those that make their inputs):

Step 1: ornithine carbamoyltransferase
Inputs: L-Cit + Pi
Outputs: L-Orn + CAP
Takes place in: cytosol
Catalyst: LOC127306507, ornithine carbamoyltransferase activity (EC 2.1.3.3)
Where:
  L-Cit = L-citrulline zwitterion
  L-Orn = L-ornithinium(1+)
  CAP = carbamoyl phosphate(2-)
Follows, from another pathway: Synthesis of L-Ornithine catalyzed by acetyltransferase; Synthesis of L-Ornithine catalyzed by deacetylase
Next: step 2
Leads on, in another pathway, to: ornithine aminotransferase (L-glutamate-5-semialdehyde to L-ornithine)

Step 2: ornithine aminotransferase
Inputs: L-Orn + 2OG
Outputs: L-Glu5S + L-Glu
Takes place in: cytosol
Catalyst: KYUSg_chr4.17093, L-ornithine transaminase activity (EC 2.6.1.13)
Where:
  2OG = 2-oxoglutarate(2-)
  L-Glu5S = L-glutamic 5-semialdehyde zwitterion
  L-Glu = L-glutamate(1-)
Follows, from another pathway: glutamate-5-semialdehyde dehydrogenase
Next: step 1
Leads on, in another pathway, to: ornithine carbamoyltransferase (L-ornithine to L-citrulline)

Step 3: pyrroline-5-carboxylate reductase
Inputs: 1PYR-5COOH + NAD(P)H + H+
Outputs: L-Pro + NAD(P)+
Takes place in: cytosol
Catalyst: LOC127345738, pyrroline-5-carboxylate reductase activity (EC 1.5.1.2)
Where:
  1PYR-5COOH = (S)-1-pyrroline-5-carboxylate
  NAD(P)H = any of NADH, NADPH
  L-Pro = L-proline zwitterion
  NAD(P)+ = any of NAD+, NADP+

Members (3): KYUSg_chr4.17093, LOC127306507, LOC127345738

Name of the pathway: Proline biosynthesis V (from arginine)
Plant Reactome R-LPR-1119318; GO: L-proline biosynthetic process (GO:0055129)

Part of: Amino acid biosynthesis